Pyridoxal phosphate biosynthesis in Mucilaginibacter gotjawali SA3-7

Genome GCF_002355435.1 (Bacteroidota); 5 of 8 orthologous groups present.

- PdxB, 4-phosphoerythronate dehydrogenase (COG1052; EC 1.1.1.290): MgSA37_RS09800 (WP_096351563.1, 347 aa), MgSA37_RS14010 (WP_096357491.1, 333 aa)
- dxs, Deoxyxylulose-5-phosphate synthase (COG1154; EC 2.2.1.7): MgSA37_RS21155 (WP_096357641.1, 642 aa)
- pdxA, 4-hydroxy-L-threonine phosphate dehydrogenase PdxA (COG1995; EC 1.1.1.262): MgSA37_RS23825 (WP_096355703.1, 355 aa)
- pdxJ, Pyridoxine 5'-phosphate synthase PdxJ (COG0854; EC 2.6.99.2): MgSA37_RS21850 (WP_096354999.1, 240 aa)
- pdxH, Pyridoxine/pyridoxamine 5'-phosphate oxidase (COG0259; EC 1.4.3.5): MgSA37_RS10320 (WP_096351716.1, 215 aa)
Not found in this genome: pdxK (COG2240), SNZ1 (COG0214), SNZ2 (COG0311)
